Central Metabolism in Nocardiopsis kunsanensis DSM 44524
Subsystem of EMBL GEMs Nocardiopsis kunsanensis DSM 44524, a genome-scale metabolic model of Nocardiopsis kunsanensis DSM 44524. It holds 6 reactions and 10 genes.
The model file names no subsystems; reactions are grouped by the subsystem or pathway that their identifiers have in BiGG, VMH, KEGG or MetaCyc, so a group may be only a fragment of its pathway.

reaction | equation | compartment | EC | gene rule | PMID
Fumarate reductase / succinate dehydrogenase (irreversible) (periplasmic, membrane potential dissipating) | Menaquinone 8 [cytosol] + Succinate [cytosol] + 2 H+ [periplasm] => Fumarate [cytosol] + 2 H+ [cytosol] + Menaquinol 8 [cytosol] | several | - | WP_017574207.1 and WP_017574208.1 and WP_017574209.1 | -
Glycerol-3-phosphate dehydrogenase (FAD) | FAD + Glycerol 3-phosphate => Dihydroxyacetone phosphate + FADH2 | cytosol | 1.1.99.5 | WP_026115749.1 | -
Gamma-hydroxybutyrate dehydrogenase (NADPH) | H+ + NADPH + Succinic semialdehyde <=> Gamma-hydroxybutyrate + NADP+ | cytosol | 1.1.1.-, 1.1.1. | WP_017577063.1 | -
Isobutyryl-CoA mutase | Butanoyl-CoA <=> Isobutyryl-CoA | cytosol | 5.4.99.13 | WP_017576062.1 and WP_026115849.1 | -
Inositol 2-dehydrogenase | Myo-Inositol + NAD+ => H+ + NADH + 2-Inosose | cytosol | 1.1.1.18 | WP_017574305.1 or WP_017574559.1 | -
Pyruvate,phosphate dikinase. | ATP + Phosphate + Pyruvate => AMP + H+ + Phosphoenolpyruvate + Diphosphate | cytosol | 2.7.9.1 | WP_017575333.1 | -

Genes: WP_017574207.1, WP_017574208.1, WP_017574209.1, WP_026115749.1, WP_017577063.1, WP_017576062.1, WP_026115849.1, WP_017574305.1, WP_017574559.1, WP_017575333.1